# 476108 targets

Organism: Arabidopsis lyrata
Source: PlantRegMap
Method: promoter motif matches that lie in conserved elements or pass the FunTFBS conservation filter

Targets with a functional binding site (FunTFBS) (13):
323081, 355983, 474364, 476637, 485058, 487252, 487253, 490463, 490556, 493981, 901986, 904276, 925891

Targets with a motif in a conserved element (32):
324745, 357577, 358659, 473747, 474670, 474964, 478740, 481889, 482433, 482579, 483191, 483788, 484323, 488867, 488969, 489780, 493464, 494518, 496854, 896490, 904814, 918030, 921816, 929099, 934567,
938143, 944334, 945626, 946162, 950617, 951288, 951543
